One subsystem of AGORA2 Butyrivibrio proteoclasticus B316, a genome-scale metabolic model of Butyrivibrio proteoclasticus B316, version 2.01: 4 reactions and 3 genes.

1. Adenine Phosphoribosyltransferase, EC 2.4.2.7, 2.4.2.8
   Adenine + 5-Phospho-alpha-D-ribose 1-diphosphate -> AMP + Diphosphate  (cytosol)
   Genes: BPR_RS06850

2. Guanine Phosphoribosyltransferase, EC 2.4.2.22, 2.4.2.7, 2.4.2.8
   Guanine + 5-Phospho-alpha-D-ribose 1-diphosphate -> GMP + Diphosphate  (cytosol)
   Genes: BPR_RS14760

3. Hypoxanthine Phosphoribosyltransferase (Hypoxanthine), EC 2.4.2.8
   Hypoxanthine + 5-Phospho-alpha-D-ribose 1-diphosphate -> IMP + Diphosphate  (cytosol)
   Genes: BPR_RS14760

4. uracil phosphoribosyltransferase, EC 2.4.2.9
   5-Phospho-alpha-D-ribose 1-diphosphate + uracil -> Diphosphate + UMP  (cytosol)
   Genes: unknown gene and BPR_RS01445

Genes: BPR_RS06850, BPR_RS14760, BPR_RS01445

Subsystem: Nucleotide salvage pathway